Pathway: Phenylalanine metabolism - Microplitis demolitor
KEGG pathway mdl00360
Organism: Microplitis demolitor (Eukaryotes > Animals > Insects > Hymenoptera)
Projected from a reference pathway through KEGG orthologs, so not all of it need apply to this organism.
Class: Metabolism > Amino acid metabolism

[Reactions]
  Phenylpyruvate <=> L-Phenylalanine. L-Phenylalanine + 2-Oxoglutarate <=> Phenylpyruvate + L-Glutamate (R00694, EC 2.6.1.1, 2.6.1.5). Catalysed by tyrosine aminotransferase: Tat (103570948); aspartate aminotransferase, cytoplasmic: Got1 (103573801); aspartate aminotransferase, mitochondrial: Got2 (103576865).
  Phenylpyruvate => 2-Hydroxyphenylacetate. Phenylpyruvate + Oxygen <=> 2-Hydroxyphenylacetate + CO2 (R01372, EC 1.13.11.27). Catalysed by 4-hydroxyphenylpyruvate dioxygenase: Hpd (103579619).
  Phenylacetaldehyde <=> Phenylacetic acid. Phenylacetaldehyde + NAD+ + H2O <=> Phenylacetic acid + NADH + H+ (R02536, EC 1.2.1.5). Catalysed by aldehyde dehydrogenase (NAD(P)+): Aldh-III (103569646).
  Phenylacetaldehyde <=> Phenylacetic acid. Phenylacetaldehyde + NADP+ + H2O <=> Phenylacetic acid + NADPH + H+ (R02537, EC 1.2.1.5). Catalysed by aldehyde dehydrogenase (NAD(P)+): Aldh-III.
  L-Phenylalanine => Phenethylamine. L-Phenylalanine <=> Phenethylamine + CO2 (R00699, EC 4.1.1.28). Catalysed by aromatic-L-amino-acid/L-tryptophan decarboxylase: Ddc (103570951), 103575474, 103575498.
  Phenethylamine <=> Phenylacetaldehyde. Phenethylamine + Oxygen + H2O <=> Phenylacetaldehyde + Ammonia + Hydrogen peroxide (R02613, EC 1.4.3.4). Catalysed by monoamine oxidase: 103577639.
  L-Phenylalanine => L-Tyrosine. Tetrahydrobiopterin + L-Phenylalanine + Oxygen <=> Dihydrobiopterin + L-Tyrosine + H2O (R01795, EC 1.14.16.1). Catalysed by phenylalanine-4-hydroxylase: Hn (103569754).
